# Selenocompound metabolism - Williamsia herbipolensis
KEGG pathway whr00450
Organism: Williamsia herbipolensis (Prokaryotes > Bacteria > Actinomycetota > Williamsia)
Derived from the reference map by orthology, which does not show that the pathway is active here.
Class: Metabolism > Metabolism of other amino acids

Reactions
L-Selenocysteine => L-Alanine + Hydrogen selenide. L-Selenocysteine + Reduced acceptor <=> Hydrogen selenide + L-Alanine + Acceptor (R03599, EC 4.4.1.16). Catalysed by cysteine desulfurase / selenocysteine lyase: OG579_02055.
Selenate => Adenylyl selenate. ATP + Selenate <=> Diphosphate + Adenylyl selenate (R04929, EC 2.7.7.4). Catalysed by bifunctional enzyme CysN/CysC: cysC (OG579_17700), cysC (OG579_18360); sulfate adenylyltransferase subunit 1: OG579_05090; sulfate adenylyltransferase subunit 2: cysD (OG579_17695), cysD (OG579_18365), OG579_05085.
L-Selenocysteine => L-Selenocystathionine. O-Phosphorylhomoserine + L-Selenocysteine <=> L-Selenocystathionine + Orthophosphate (R04944, EC 2.5.1.48). Catalysed by cystathionine gamma-synthase: OG579_20680.
Selenohomocysteine => L-Selenomethionine. Selenohomocysteine + 5-Methyltetrahydropteroyltri-L-glutamate <=> L-Selenomethionine + Tetrahydropteroyltri-L-glutamate (R09365, EC 2.1.1.13, 2.1.1.14). Catalysed by 5-methyltetrahydrofolate--homocysteine methyltransferase: metH (OG579_02365); 5-methyltetrahydropteroyltriglutamate--homocysteine methyltransferase: metE (OG579_13215).
L-Selenomethionine => Selenomethionyl-tRNA(Met). ATP + L-Selenomethionine + tRNA(Met) <=> AMP + Diphosphate + Selenomethionyl-tRNA(Met) (R04773, EC 6.1.1.10). Catalysed by methionyl-tRNA synthetase: metG (OG579_20265).
L-Selenocysteine => L-Selenocystathionine. O-Succinyl-L-homoserine + L-Selenocysteine <=> L-Selenocystathionine + Succinate (R04946, EC 2.5.1.48). Catalysed by cystathionine gamma-synthase: OG579_20680.
Selenite => Hydrogen selenide. Hydrogen selenide + 3 NADP+ + 3 H2O <=> Selenite + 3 NADPH + 5 H+ (R03596, EC 1.8.1.9). Catalysed by thioredoxin reductase (NADPH): trxB (OG579_12260), OG579_13865.
Methylselenic acid => Methaneselenol. 2 NADPH + 2 H+ + Methylselenic acid <=> 2 NADP+ + 2 H2O + Methaneselenol (R09372, EC 1.8.1.9). Catalysed by thioredoxin reductase (NADPH): trxB, OG579_13865.
